NAD(+) biosynthesis in Bulleidia extructa W1219

Class: Cofactor biosynthesis. Proteins placed by automatic annotation (unreviewed entries).

Sub-pathway: NAD(+) from deamido-NAD(+) (L-Gln route)
Step 1 of 1: NAD(+) synthase (glutamine-hydrolyzing) (EC 6.3.5.1). Genes: nadE (HMPREF9013_0225, D2MNK0)
  deamido-NAD(+) + L-glutamine + ATP + H2O = L-glutamate + AMP + diphosphate + NAD(+) + H(+) [RHEA:24384]

Sub-pathway: nicotinate D-ribonucleotide from nicotinate
Step 1 of 1: nicotinate phosphoribosyltransferase (EC 6.3.4.21). Genes: pncB (HMPREF9013_0223, D2MNJ8)
  5-phospho-alpha-D-ribose 1-diphosphate + nicotinate + ATP + H2O = nicotinate beta-D-ribonucleotide + ADP + phosphate + diphosphate [RHEA:36163]
